Cupriavidus sp. ISTL7
=====================

Carbohydrate-active enzymes of this genome, by CAZy family (locus or protein name [GenBank protein]).
Taxonomy ID: 2771360
Lineage: cellular organisms; Bacteria; Pseudomonadati; Pseudomonadota; Betaproteobacteria; Burkholderiales; Burkholderiaceae; Cupriavidus; unclassified Cupriavidus
Glycoside Hydrolases (GH) in 25 proteins; GlycosylTransferases (GT) in 43 proteins; Carbohydrate Esterases (CE) in 5 proteins; Carbohydrate-Binding Modules (CBM) in 7 proteins

GH3
  IC580_09640 (NagZ) [QQE06093.1]
  IC580_22655 [QQE08880.1]
GH8
  IC580_09390 (BcsZ) [QQE06052.1]
GH13
  IC580_10605 [QQE06247.1]
  IC580_21935 (TreY) [QQE09855.1]
  IC580_10610 [QQE08348.1]
GH15
  IC580_01890 [QQE08168.1]
  IC580_07030 (fragment) [QQE08022.1]
GH23
  IC580_12485 [QQE06549.1]
  IC580_21040 [QQE09827.1]
  IC580_02890 [QQE07385.1]
GH23+CBM50
  IC580_09275 [QQE06037.1]
GH73
  IC580_22695 (FlgJ) [QQE08887.1]
GH77
  IC580_21905 (MalQ) [QQE08775.1]
GH102
  IC580_12805 [QQE06594.1]
GH103
  IC580_03670 (MltB) [QQE07501.1]
GH104
  IC580_05510 [QQE07793.1]
GH186
  IC580_21465 [QQE08723.1]
  IC580_18355 [QQE09761.1]
GHnc+GH13
  IC580_21885 [QQE08774.1]
GT2
  IC580_08495 [QQE05915.1]
  IC580_10490 [QQE06230.1]
  IC580_13115 [QQE06647.1]
  IC580_12840 (PgaC) [QQE06601.1]
  IC580_17745 [QQE09425.1]
  IC580_15295 [QQE09062.1]
  IC580_15240 (fragment) [QQE09051.1]
  IC580_17760 [QQE09747.1]
  IC580_07220 [QQE08052.1]
  IC580_03810 [QQE07521.1]
  IC580_03795 [QQE07519.1]
GT4
  IC580_02755 [QQE07368.1]
  IC580_02700 (fragment) [QQE07360.1]
  IC580_02690 [QQE07358.1]
  IC580_02720 [QQE07363.1]
  IC580_02680 [QQE07357.1]
  IC580_02705 (fragment) [QQE07361.1]
  IC580_15250 (fragment) [QQE09053.1]
  IC580_15260 [QQE09055.1]
  IC580_15280 [QQE09059.1]
  IC580_17780 [QQE09431.1]
  IC580_15230 [QQE09049.1]
  IC580_17755 [QQE09427.1]
  IC580_20810 (PelF) [QQE09819.1]
  IC580_15245 (fragment) [QQE09052.1]
  IC580_02765 [QQE08187.1]
  IC580_02675 [QQE08183.1]
  IC580_22355 [QQE08840.1]
  IC580_04375 [QQE07608.1]
  IC580_02710 [QQE08185.1]
GT5
  IC580_21925 (GlgA) [QQE08777.1]
GT9
  IC580_11105 (WaaF) [QQE06325.1]
  IC580_17750 [QQE09426.1]
  IC580_02785 (WaaC) [QQE08188.1]
GT19
  IC580_06110 (LpxB) [QQE08255.1]
GT20
  IC580_01895 (OtsA) [QQE07234.1]
GT30
  IC580_02790 (WaaA) [QQE08189.1]
GT51
  IC580_13365 [QQE06685.1]
  IC580_12275 (MtgA) [QQE08379.1]
GT83
  IC580_21215 (fragment) [QQE08688.1]
  IC580_07230 [QQE08054.1]
GT119
  IC580_12630 (FtsW) [QQE06574.1]
GT121
  IC580_03800 [QQE07520.1]
CE4
  IC580_01520 (PuuE) [QQE07174.1]
  IC580_15600 [QQE09694.1]
  IC580_04265 (PuuE) [QQE07590.1]
CE4+GH153
  IC580_12845 (PgaB) [QQE06602.1]
CE11
  IC580_12590 [QQE06567.1]
CBM48+GH13
  IC580_21900 (GlgX) [QQE09854.1]
  IC580_21895 (GlgB) [QQE09853.1]
  IC580_21930 [QQE08778.1]
CBM50
  IC580_08925 [QQE05983.1]
  IC580_04435 (LysM) [QQE07617.1]
  IC580_04995 [QQE08235.1]